Inflorescence development

Organism: Arachis duranensis
Source: Plant Reactome R-ADU-8934088; GO: inflorescence development (GO:0010229)

Inferred computationally, by protein orthology, from the curated rice pathway; names of forms and residue numbers follow that pathway's proteins.

Parent pathway: Reproductive structure development
Contains the pathways:
- Long day regulated expression of florigens
- Short day regulated expression of florigens
- Transition from vegetative to reproductive shoot apical meristem

Genes (sub-pathways included) (49): Aradu.0472T, Aradu.15PR5, Aradu.1I7E9, Aradu.32WCY, Aradu.43J56, Aradu.44JDK, Aradu.4FK3V, Aradu.583N0, Aradu.5RF5F, Aradu.61FJ2, Aradu.6MJ5G, Aradu.6YH3X, Aradu.80YRY, Aradu.92XHB, Aradu.9FL9L, Aradu.A4ISL, Aradu.A9H9T, Aradu.BZU3P, Aradu.C0RFP, Aradu.EGK1M, Aradu.EHZ9Y, Aradu.EI7Y8, Aradu.G7CKS, Aradu.G8P6Y, Aradu.HMU6L, Aradu.HU5GE, Aradu.IA8RP, Aradu.JA4I5, Aradu.JE2H0, Aradu.K0HFM, Aradu.KWJ2K, Aradu.LQK8F, Aradu.NG7DJ, Aradu.PA0XC, Aradu.QT7J0, Aradu.S156I, Aradu.S4CJ2, Aradu.S5R9L, Aradu.T66QJ, Aradu.UJ9WA, Aradu.V81ZJ, Aradu.V9D7S, Aradu.WE6GV, Aradu.WJ45Z, Aradu.XV2LW, Aradu.Y0EGA, Aradu.YQG3K, Aradu.YU91J, Aradu.YY72S